Cytoskeleton organisation > actin and tubulin folding > CCT chaperonin folding complex > subunit delta (CCT4)
Hordeum vulgare, MapMan bin assignment (PLAZA 5.0)

Identifier: 20.3.1.4
Parent bin: Cytoskeleton organisation > actin and tubulin folding > CCT chaperonin folding complex

Genes assigned to this bin (2):
- Horvu_MOREX_6H01G536900
- Horvu_MOREX_7H01G185600
